DTTP biosynthesis in Croceibacterium atlanticum

Class: Pyrimidine metabolism. Proteins placed by automatic annotation (unreviewed entries).

Member: thymidylate synthase (EC 2.1.1.45). Genes: thyA (WYH_02184, A0A0F7KVF5)
  dUMP + (6R)-5,10-methylene-5,6,7,8-tetrahydrofolate = 7,8-dihydrofolate + dTMP [RHEA:12104]
